FMN biosynthesis in Pseudomonas tructae

Class: Cofactor biosynthesis. Proteins placed by automatic annotation (unreviewed entries).

Sub-pathway: FMN from riboflavin (ATP route)
Step 1 of 1: riboflavin kinase (EC 2.7.1.26); FAD synthase (EC 2.7.7.2). Genes: EXN22_23570 (A0A411MPB8)
  riboflavin + ATP = FMN + ADP + H(+) [RHEA:14357]
  FMN + ATP + H(+) = FAD + diphosphate [RHEA:17237]
